Cell cycle organisation > DNA replication > initiation > CDC45-recruitment factor (MCM10)
Carica papaya, MapMan bin assignment (PLAZA 5.0)

Identifier: 13.2.2.3
Parent bin: Cell cycle organisation > DNA replication > initiation

Genes assigned to this bin (1):
- Cpa.g.sc37.143
